Organism: Oryza glaberrima
Source: PlantRegMap (part 10 of 16)

Genes with the motif in their promoter, continued:
ORGLA04G0144300, ORGLA04G0144700, ORGLA04G0144800, ORGLA04G0144900, ORGLA04G0145000, ORGLA04G0145300, ORGLA04G0145500, ORGLA04G0145600, ORGLA04G0145700, ORGLA04G0145800, ORGLA04G0145900, ORGLA04G0146500, ORGLA04G0146600, ORGLA04G0146700, ORGLA04G0146800, ORGLA04G0147200, ORGLA04G0147300, ORGLA04G0147400, ORGLA04G0147600, ORGLA04G0147700, ORGLA04G0147800, ORGLA04G0147900, ORGLA04G0148200, ORGLA04G0148300, ORGLA04G0148500,
ORGLA04G0148700, ORGLA04G0149100, ORGLA04G0149200, ORGLA04G0149300, ORGLA04G0149400, ORGLA04G0149500, ORGLA04G0149800, ORGLA04G0150000, ORGLA04G0150100, ORGLA04G0150200, ORGLA04G0150500, ORGLA04G0150700, ORGLA04G0151100, ORGLA04G0151200, ORGLA04G0151300, ORGLA04G0151400, ORGLA04G0151500, ORGLA04G0151600, ORGLA04G0152000, ORGLA04G0152200, ORGLA04G0152300, ORGLA04G0152500, ORGLA04G0152700, ORGLA04G0152900, ORGLA04G0153000,
ORGLA04G0153100, ORGLA04G0153200, ORGLA04G0153300, ORGLA04G0153400, ORGLA04G0153500, ORGLA04G0153600, ORGLA04G0153700, ORGLA04G0153800, ORGLA04G0153900, ORGLA04G0154100, ORGLA04G0154200, ORGLA04G0154300, ORGLA04G0154400, ORGLA04G0154500, ORGLA04G0154600, ORGLA04G0154700, ORGLA04G0154800, ORGLA04G0155100, ORGLA04G0155200, ORGLA04G0155300, ORGLA04G0155400, ORGLA04G0155500, ORGLA04G0155600, ORGLA04G0155700, ORGLA04G0156000,
ORGLA04G0156300, ORGLA04G0156600, ORGLA04G0156800, ORGLA04G0156900, ORGLA04G0157000, ORGLA04G0157300, ORGLA04G0157400, ORGLA04G0157600, ORGLA04G0157700, ORGLA04G0157900, ORGLA04G0158000, ORGLA04G0158200, ORGLA04G0158500, ORGLA04G0158800, ORGLA04G0158900, ORGLA04G0159200, ORGLA04G0159300, ORGLA04G0159400, ORGLA04G0159600, ORGLA04G0159700, ORGLA04G0160200, ORGLA04G0160400, ORGLA04G0160500, ORGLA04G0160600, ORGLA04G0160700,
ORGLA04G0160800, ORGLA04G0160900, ORGLA04G0161000, ORGLA04G0161200, ORGLA04G0161500, ORGLA04G0161600, ORGLA04G0162400, ORGLA04G0162500, ORGLA04G0162600, ORGLA04G0162900, ORGLA04G0163000, ORGLA04G0163200, ORGLA04G0163300, ORGLA04G0163600, ORGLA04G0163700, ORGLA04G0164000, ORGLA04G0164500, ORGLA04G0164600, ORGLA04G0164700, ORGLA04G0164800, ORGLA04G0165200, ORGLA04G0165400, ORGLA04G0165500, ORGLA04G0165600, ORGLA04G0165700,
ORGLA04G0165800, ORGLA04G0165900, ORGLA04G0166000, ORGLA04G0166200, ORGLA04G0166300, ORGLA04G0166400, ORGLA04G0166600, ORGLA04G0166800, ORGLA04G0166900, ORGLA04G0167100, ORGLA04G0167300, ORGLA04G0167500, ORGLA04G0167600, ORGLA04G0167900, ORGLA04G0168100, ORGLA04G0168700, ORGLA04G0168800, ORGLA04G0168900, ORGLA04G0169100, ORGLA04G0169300, ORGLA04G0169900, ORGLA04G0170400, ORGLA04G0170500, ORGLA04G0170800, ORGLA04G0171000,
ORGLA04G0171100, ORGLA04G0171200, ORGLA04G0171400, ORGLA04G0171500, ORGLA04G0171700, ORGLA04G0171800, ORGLA04G0171900, ORGLA04G0172100, ORGLA04G0172200, ORGLA04G0172300, ORGLA04G0172400, ORGLA04G0172500, ORGLA04G0172800, ORGLA04G0173000, ORGLA04G0173100, ORGLA04G0173200, ORGLA04G0173300, ORGLA04G0173400, ORGLA04G0173800, ORGLA04G0173900, ORGLA04G0174100, ORGLA04G0174300, ORGLA04G0174400, ORGLA04G0174500, ORGLA04G0174600,
ORGLA04G0174700, ORGLA04G0174800, ORGLA04G0174900, ORGLA04G0175400, ORGLA04G0175500, ORGLA04G0175600, ORGLA04G0175800, ORGLA04G0176000, ORGLA04G0176400, ORGLA04G0176600, ORGLA04G0176900, ORGLA04G0177100, ORGLA04G0177300, ORGLA04G0177400, ORGLA04G0177500, ORGLA04G0177700, ORGLA04G0178200, ORGLA04G0178300, ORGLA04G0178400, ORGLA04G0178600, ORGLA04G0178900, ORGLA04G0179000, ORGLA04G0179100, ORGLA04G0179200, ORGLA04G0179300,
ORGLA04G0179400, ORGLA04G0179900, ORGLA04G0180000, ORGLA04G0180100, ORGLA04G0180200, ORGLA04G0180300, ORGLA04G0180800, ORGLA04G0180900, ORGLA04G0181100, ORGLA04G0181300, ORGLA04G0181400, ORGLA04G0181700, ORGLA04G0182200, ORGLA04G0182400, ORGLA04G0182600, ORGLA04G0182700, ORGLA04G0182800, ORGLA04G0182900, ORGLA04G0183500, ORGLA04G0184300, ORGLA04G0184400, ORGLA04G0184500, ORGLA04G0184600, ORGLA04G0184900, ORGLA04G0185000,
ORGLA04G0185300, ORGLA04G0185500, ORGLA04G0185700, ORGLA04G0185900, ORGLA04G0186000, ORGLA04G0186100, ORGLA04G0186400, ORGLA04G0186700, ORGLA04G0186800, ORGLA04G0186900, ORGLA04G0187100, ORGLA04G0187200, ORGLA04G0187300, ORGLA04G0187500, ORGLA04G0187800, ORGLA04G0187900, ORGLA04G0188000, ORGLA04G0188200, ORGLA04G0188300, ORGLA04G0188500, ORGLA04G0189000, ORGLA04G0189100, ORGLA04G0189400, ORGLA04G0189600, ORGLA04G0189700,
ORGLA04G0189800, ORGLA04G0190100, ORGLA04G0190200, ORGLA04G0190300, ORGLA04G0190800, ORGLA04G0190900, ORGLA04G0191100, ORGLA04G0191200, ORGLA04G0191500, ORGLA04G0192500, ORGLA04G0192700, ORGLA04G0192800, ORGLA04G0193200, ORGLA04G0193300, ORGLA04G0193600, ORGLA04G0193800, ORGLA04G0194100, ORGLA04G0194200, ORGLA04G0194300, ORGLA04G0194400, ORGLA04G0194700, ORGLA04G0194800, ORGLA04G0194900, ORGLA04G0195100, ORGLA04G0195200,
ORGLA04G0195400, ORGLA04G0195700, ORGLA04G0195900, ORGLA04G0196000, ORGLA04G0196100, ORGLA04G0196900, ORGLA04G0197200, ORGLA04G0197500, ORGLA04G0197600, ORGLA04G0197700, ORGLA04G0197900, ORGLA04G0198400, ORGLA04G0198800, ORGLA04G0199000, ORGLA04G0199300, ORGLA04G0199500, ORGLA04G0199600, ORGLA04G0199700, ORGLA04G0199900, ORGLA04G0200000, ORGLA04G0200200, ORGLA04G0200500, ORGLA04G0200700, ORGLA04G0201000, ORGLA04G0201100,
ORGLA04G0201200, ORGLA04G0201300, ORGLA04G0201900, ORGLA04G0202000, ORGLA04G0202200, ORGLA04G0202400, ORGLA04G0202700, ORGLA04G0202900, ORGLA04G0203100, ORGLA04G0203600, ORGLA04G0203700, ORGLA04G0204200, ORGLA04G0204500, ORGLA04G0204600, ORGLA04G0204800, ORGLA04G0205100, ORGLA04G0205300, ORGLA04G0205400, ORGLA04G0205600, ORGLA04G0205700, ORGLA04G0205900, ORGLA04G0206000, ORGLA04G0206200, ORGLA04G0206300, ORGLA04G0206500,
ORGLA04G0206600, ORGLA04G0206900, ORGLA04G0207100, ORGLA04G0207200, ORGLA04G0207300, ORGLA04G0207600, ORGLA04G0207700, ORGLA04G0207800, ORGLA04G0207900, ORGLA04G0208200, ORGLA04G0208600, ORGLA04G0208700, ORGLA04G0209000, ORGLA04G0209100, ORGLA04G0209500, ORGLA04G0209600, ORGLA04G0209700, ORGLA04G0209900, ORGLA04G0210000, ORGLA04G0210200, ORGLA04G0210600, ORGLA04G0210800, ORGLA04G0211000, ORGLA04G0211100, ORGLA04G0211400,
ORGLA04G0211500, ORGLA04G0211600, ORGLA04G0211700, ORGLA04G0212000, ORGLA04G0212100, ORGLA04G0212200, ORGLA04G0212300, ORGLA04G0212400, ORGLA04G0212500, ORGLA04G0212700, ORGLA04G0212800, ORGLA04G0213500, ORGLA04G0213700, ORGLA04G0213800, ORGLA04G0214500, ORGLA04G0214600, ORGLA04G0215000, ORGLA04G0215100, ORGLA04G0215800, ORGLA04G0215900, ORGLA04G0216000, ORGLA04G0216300, ORGLA04G0216400, ORGLA04G0216500, ORGLA04G0216600,
ORGLA04G0216700, ORGLA04G0217200, ORGLA04G0217400, ORGLA04G0217600, ORGLA04G0217800, ORGLA04G0218100, ORGLA04G0218300, ORGLA04G0218400, ORGLA04G0218700, ORGLA04G0218800, ORGLA04G0218900, ORGLA04G0219000, ORGLA04G0219100, ORGLA04G0219300, ORGLA04G0219400, ORGLA04G0219600, ORGLA04G0219700, ORGLA04G0219800, ORGLA04G0219900, ORGLA04G0220000, ORGLA04G0220100, ORGLA04G0220200, ORGLA04G0220300, ORGLA04G0220500, ORGLA04G0220600,
ORGLA04G0220800, ORGLA04G0220900, ORGLA04G0221000, ORGLA04G0221100, ORGLA04G0221600, ORGLA04G0221700, ORGLA04G0221900, ORGLA04G0222200, ORGLA04G0222400, ORGLA04G0222600, ORGLA04G0223300, ORGLA04G0223500, ORGLA04G0223600, ORGLA04G0223700, ORGLA04G0223800, ORGLA04G0223900, ORGLA04G0224300, ORGLA04G0224700, ORGLA04G0225000, ORGLA04G0225100, ORGLA04G0225300, ORGLA04G0225500, ORGLA04G0225600, ORGLA04G0225700, ORGLA04G0226000,
ORGLA04G0226200, ORGLA04G0226500, ORGLA04G0226600, ORGLA04G0226900, ORGLA04G0228000, ORGLA04G0228100, ORGLA04G0228700, ORGLA04G0229000, ORGLA04G0229200, ORGLA04G0229400, ORGLA04G0229500, ORGLA04G0229600, ORGLA04G0229800, ORGLA04G0230000, ORGLA04G0230100, ORGLA04G0230200, ORGLA04G0230300, ORGLA04G0230600, ORGLA04G0230700, ORGLA04G0231100, ORGLA04G0231300, ORGLA04G0231700, ORGLA04G0231800, ORGLA04G0232300, ORGLA04G0232400,
ORGLA04G0232500, ORGLA04G0232600, ORGLA04G0232700, ORGLA04G0233000, ORGLA04G0233200, ORGLA04G0233300, ORGLA04G0233400, ORGLA04G0233500, ORGLA04G0233700, ORGLA04G0234100, ORGLA04G0234200, ORGLA04G0234400, ORGLA04G0234600, ORGLA04G0234700, ORGLA04G0235000, ORGLA04G0235100, ORGLA04G0235200, ORGLA04G0235300, ORGLA04G0235500, ORGLA04G0235600, ORGLA04G0235900, ORGLA04G0236200, ORGLA04G0236600, ORGLA04G0236700, ORGLA04G0237200,
ORGLA04G0237400, ORGLA04G0237600, ORGLA04G0237800, ORGLA04G0238100, ORGLA04G0238200, ORGLA04G0238300, ORGLA04G0238500, ORGLA04G0238700, ORGLA04G0238800, ORGLA04G0238900, ORGLA04G0239000, ORGLA04G0239100, ORGLA04G0239200, ORGLA04G0239300, ORGLA04G0239400, ORGLA04G0239700, ORGLA04G0239800, ORGLA04G0240000, ORGLA04G0240200, ORGLA04G0240300, ORGLA04G0240400, ORGLA04G0240500, ORGLA04G0240700, ORGLA04G0240900, ORGLA04G0241000,
ORGLA04G0241100, ORGLA04G0241200, ORGLA04G0241300, ORGLA04G0241800, ORGLA04G0242500, ORGLA04G0242600, ORGLA04G0243000, ORGLA04G0243200, ORGLA04G0243300, ORGLA04G0243400, ORGLA04G0243500, ORGLA04G0243700, ORGLA04G0243800, ORGLA04G0243900, ORGLA04G0244100, ORGLA04G0244300, ORGLA04G0244500, ORGLA04G0244900, ORGLA04G0245000, ORGLA04G0245100, ORGLA04G0245200, ORGLA04G0245300, ORGLA04G0245600, ORGLA04G0246100, ORGLA04G0246200,
ORGLA04G0246300, ORGLA04G0246400, ORGLA04G0246600, ORGLA04G0246700, ORGLA04G0246800, ORGLA04G0246900, ORGLA04G0247000, ORGLA04G0247200, ORGLA04G0247300, ORGLA04G0247500, ORGLA04G0247600, ORGLA04G0247800, ORGLA04G0248000, ORGLA04G0248200, ORGLA04G0248300, ORGLA04G0248500, ORGLA04G0248700, ORGLA04G0248800, ORGLA04G0249100, ORGLA04G0249300, ORGLA04G0249600, ORGLA04G0249700, ORGLA04G0249900, ORGLA04G0250700, ORGLA04G0250900,
ORGLA04G0251000, ORGLA04G0251200, ORGLA04G0251300, ORGLA04G0251400, ORGLA04G0251500, ORGLA04G0251700, ORGLA04G0252000, ORGLA04G0252200, ORGLA04G0252300, ORGLA04G0252400, ORGLA04G0252500, ORGLA04G0252600, ORGLA04G0252900, ORGLA04G0253000, ORGLA04G0253100, ORGLA04G0253300, ORGLA04G0253400, ORGLA04G0253500, ORGLA04G0253600, ORGLA04G0253700, ORGLA04G0253800, ORGLA04G0253900, ORGLA04G0254000, ORGLA04G0254100, ORGLA04G0254200,
ORGLA04G0254300, ORGLA04G0254400, ORGLA04G0254500, ORGLA04G0254600, ORGLA04G0254800, ORGLA04G0254900, ORGLA04G0255100, ORGLA04G0255200, ORGLA04G0255400, ORGLA04G0255500, ORGLA04G0255600, ORGLA04G0255700, ORGLA04G0255800, ORGLA04G0255900, ORGLA04G0256100, ORGLA04G0256200, ORGLA04G0256300, ORGLA04G0256600, ORGLA04G0256700, ORGLA04G0257000, ORGLA04G0257100, ORGLA04G0257200, ORGLA04G0257400, ORGLA04G0257600, ORGLA04G0257700,
ORGLA04G0257900, ORGLA04G0258000, ORGLA04G0258300, ORGLA04G0258500, ORGLA04G0258600, ORGLA04G0259100, ORGLA04G0259200, ORGLA04G0259400, ORGLA04G0259600, ORGLA04G0259800, ORGLA04G0259900, ORGLA04G0260000, ORGLA04G0260200, ORGLA04G0260300, ORGLA04G0260500, ORGLA04G0260600, ORGLA04G0260700, ORGLA04G0260800, ORGLA04G0261100, ORGLA04G0261200, ORGLA04G0261300, ORGLA04G0261400, ORGLA04G0261600, ORGLA04G0261800, ORGLA04G0261900,
ORGLA04G0262000, ORGLA04G0262100, ORGLA04G0262200, ORGLA04G0262300, ORGLA04G0262400, ORGLA04G0262600, ORGLA04G0262800, ORGLA04G0262900, ORGLA04G0263100, ORGLA04G0263300, ORGLA04G0263500, ORGLA04G0263600, ORGLA04G0263700, ORGLA04G0263800, ORGLA04G0264000, ORGLA04G0264100, ORGLA04G0264200, ORGLA04G0264300, ORGLA04G0264800, ORGLA04G0264900, ORGLA04G0265000, ORGLA04G0265100, ORGLA04G0265200, ORGLA04G0265400, ORGLA04G0265500,
ORGLA04G0265600, ORGLA04G0265700, ORGLA04G0265800, ORGLA04G0266000, ORGLA04G0266100, ORGLA04G0266200, ORGLA04G0266300, ORGLA04G0266400, ORGLA04G0266500, ORGLA04G0266600, ORGLA04G0266700, ORGLA04G0266900, ORGLA04G0267000, ORGLA04G0267100, ORGLA04G0267200, ORGLA04G0267600, ORGLA04G0267800, ORGLA04G0268100, ORGLA04G0268200, ORGLA04G0268300, ORGLA04G0268400, ORGLA04G0268600, ORGLA04G0268700, ORGLA04G0268900, ORGLA04G0269000,
ORGLA04G0269300, ORGLA04G0269800, ORGLA04G0270000, ORGLA04G0270200, ORGLA04G0270300, ORGLA04G0270500, ORGLA04G0270700, ORGLA04G0270800, ORGLA04G0271300, ORGLA04G0271400, ORGLA04G0271500, ORGLA04G0272200, ORGLA04G0272500, ORGLA04G0273300, ORGLA04G0273400, ORGLA04G0273500, ORGLA04G0273700, ORGLA04G0273800, ORGLA04G0273900, ORGLA04G0274500, ORGLA04G0274800, ORGLA04G0275600, ORGLA04G0275700, ORGLA04G0276400, ORGLA04G0277000,
ORGLA04G0277100, ORGLA04G0277200, ORGLA04G0277600, ORGLA04G0277700, ORGLA04G0277900, ORGLA04G0278100, ORGLA04G0278200, ORGLA04G0278300, ORGLA04G0278400, ORGLA04G0278500, ORGLA04G0278600, ORGLA04G0278700, ORGLA04G0278800, ORGLA04G0279200, ORGLA04G0279600, ORGLA04G0280200, ORGLA04G0280900, ORGLA04G0281300, ORGLA04G0281500, ORGLA04G0281800, ORGLA04G0281900, ORGLA04G0282000, ORGLA05G0000100, ORGLA05G0000200, ORGLA05G0000300,
ORGLA05G0000400, ORGLA05G0000500, ORGLA05G0000600, ORGLA05G0001000, ORGLA05G0001100, ORGLA05G0001300, ORGLA05G0001500, ORGLA05G0001700, ORGLA05G0001900, ORGLA05G0002400, ORGLA05G0002500, ORGLA05G0002900, ORGLA05G0003100, ORGLA05G0003200, ORGLA05G0003500, ORGLA05G0003600, ORGLA05G0003700, ORGLA05G0003900, ORGLA05G0004500, ORGLA05G0004600, ORGLA05G0004700, ORGLA05G0005000, ORGLA05G0005500, ORGLA05G0005700, ORGLA05G0005800,
ORGLA05G0005900, ORGLA05G0006200, ORGLA05G0006300, ORGLA05G0006400, ORGLA05G0006600, ORGLA05G0006900, ORGLA05G0007000, ORGLA05G0007100, ORGLA05G0007300, ORGLA05G0007400, ORGLA05G0007500, ORGLA05G0007600, ORGLA05G0007700, ORGLA05G0008000, ORGLA05G0008100, ORGLA05G0008200, ORGLA05G0008300, ORGLA05G0008500, ORGLA05G0008600, ORGLA05G0008700, ORGLA05G0008900, ORGLA05G0009000, ORGLA05G0009100, ORGLA05G0009200, ORGLA05G0009300,
ORGLA05G0009400, ORGLA05G0009700, ORGLA05G0009900, ORGLA05G0010000, ORGLA05G0010100, ORGLA05G0010200, ORGLA05G0010300, ORGLA05G0010400, ORGLA05G0010500, ORGLA05G0010900, ORGLA05G0011000, ORGLA05G0011100, ORGLA05G0011400, ORGLA05G0011700, ORGLA05G0011800, ORGLA05G0011900, ORGLA05G0012100, ORGLA05G0012200, ORGLA05G0012300, ORGLA05G0012400, ORGLA05G0012600, ORGLA05G0012800, ORGLA05G0012900, ORGLA05G0013000, ORGLA05G0013100,
ORGLA05G0013200, ORGLA05G0013300, ORGLA05G0013400, ORGLA05G0013500, ORGLA05G0013600, ORGLA05G0013700, ORGLA05G0014000, ORGLA05G0014200, ORGLA05G0014400, ORGLA05G0014600, ORGLA05G0014700, ORGLA05G0014900, ORGLA05G0015100, ORGLA05G0015200, ORGLA05G0015300, ORGLA05G0015400, ORGLA05G0015600, ORGLA05G0015700, ORGLA05G0015900, ORGLA05G0016400, ORGLA05G0016500, ORGLA05G0016600, ORGLA05G0016700, ORGLA05G0016800, ORGLA05G0016900,
ORGLA05G0017000, ORGLA05G0017200, ORGLA05G0017300, ORGLA05G0017600, ORGLA05G0017700, ORGLA05G0017800, ORGLA05G0017900, ORGLA05G0018200, ORGLA05G0018400, ORGLA05G0018500, ORGLA05G0018600, ORGLA05G0018800, ORGLA05G0018900, ORGLA05G0019300, ORGLA05G0019400, ORGLA05G0019500, ORGLA05G0019600, ORGLA05G0019700, ORGLA05G0019800, ORGLA05G0020000, ORGLA05G0020100, ORGLA05G0020200, ORGLA05G0020300, ORGLA05G0020500, ORGLA05G0021100,
ORGLA05G0021200, ORGLA05G0021300, ORGLA05G0021400, ORGLA05G0021600, ORGLA05G0021800, ORGLA05G0021900, ORGLA05G0022200, ORGLA05G0022300, ORGLA05G0023000, ORGLA05G0023100, ORGLA05G0023200, ORGLA05G0023300, ORGLA05G0023400, ORGLA05G0023500, ORGLA05G0023700, ORGLA05G0023800, ORGLA05G0024200, ORGLA05G0024400, ORGLA05G0024800, ORGLA05G0025000, ORGLA05G0025100, ORGLA05G0025300, ORGLA05G0025400, ORGLA05G0025500, ORGLA05G0025600,
ORGLA05G0025800, ORGLA05G0025900, ORGLA05G0026400, ORGLA05G0026500, ORGLA05G0026600, ORGLA05G0026700, ORGLA05G0026800, ORGLA05G0026900, ORGLA05G0027200, ORGLA05G0027400, ORGLA05G0027500, ORGLA05G0027800, ORGLA05G0027900, ORGLA05G0028100, ORGLA05G0028200, ORGLA05G0028400, ORGLA05G0028500, ORGLA05G0028600, ORGLA05G0028700, ORGLA05G0028800, ORGLA05G0028900, ORGLA05G0029100, ORGLA05G0029200, ORGLA05G0029300, ORGLA05G0029500,
ORGLA05G0029600, ORGLA05G0029700, ORGLA05G0029800, ORGLA05G0029900, ORGLA05G0030000, ORGLA05G0030200, ORGLA05G0030300, ORGLA05G0030400, ORGLA05G0030500, ORGLA05G0030600, ORGLA05G0030700, ORGLA05G0030800, ORGLA05G0030900, ORGLA05G0031200, ORGLA05G0031300, ORGLA05G0031400, ORGLA05G0031500, ORGLA05G0031600, ORGLA05G0031700, ORGLA05G0031800, ORGLA05G0031900, ORGLA05G0032000, ORGLA05G0032100, ORGLA05G0032200, ORGLA05G0032300,
ORGLA05G0032500, ORGLA05G0032700, ORGLA05G0032800, ORGLA05G0033000, ORGLA05G0033100, ORGLA05G0033200, ORGLA05G0033300, ORGLA05G0033400, ORGLA05G0033500, ORGLA05G0033700, ORGLA05G0033800, ORGLA05G0033900, ORGLA05G0034100, ORGLA05G0034300, ORGLA05G0034400, ORGLA05G0034600, ORGLA05G0034700, ORGLA05G0035100, ORGLA05G0035300, ORGLA05G0035400, ORGLA05G0035500, ORGLA05G0035600, ORGLA05G0035700, ORGLA05G0035900, ORGLA05G0036100,
ORGLA05G0036300, ORGLA05G0036400, ORGLA05G0036500, ORGLA05G0036700, ORGLA05G0036800, ORGLA05G0036900, ORGLA05G0037000, ORGLA05G0037100, ORGLA05G0037200, ORGLA05G0037700, ORGLA05G0037800, ORGLA05G0037900, ORGLA05G0038100, ORGLA05G0038200, ORGLA05G0038300, ORGLA05G0038400, ORGLA05G0038800, ORGLA05G0039000, ORGLA05G0039100, ORGLA05G0039200, ORGLA05G0039300, ORGLA05G0039500, ORGLA05G0039700, ORGLA05G0039800, ORGLA05G0039900,
ORGLA05G0040000, ORGLA05G0040200, ORGLA05G0040500, ORGLA05G0040700, ORGLA05G0040800, ORGLA05G0041000, ORGLA05G0041500, ORGLA05G0041700, ORGLA05G0041800, ORGLA05G0042300, ORGLA05G0042600, ORGLA05G0042700, ORGLA05G0042900, ORGLA05G0043200, ORGLA05G0043300, ORGLA05G0043500, ORGLA05G0043800, ORGLA05G0044000, ORGLA05G0044100, ORGLA05G0044200, ORGLA05G0044400, ORGLA05G0044500, ORGLA05G0045000, ORGLA05G0045100, ORGLA05G0045200,
ORGLA05G0045300, ORGLA05G0045500, ORGLA05G0045600, ORGLA05G0045700, ORGLA05G0045800, ORGLA05G0046000, ORGLA05G0046100, ORGLA05G0046200, ORGLA05G0046300, ORGLA05G0046600, ORGLA05G0046700, ORGLA05G0047000, ORGLA05G0047200, ORGLA05G0047400, ORGLA05G0047800, ORGLA05G0047900, ORGLA05G0048000, ORGLA05G0048100, ORGLA05G0048200, ORGLA05G0048300, ORGLA05G0048400, ORGLA05G0048500, ORGLA05G0048600, ORGLA05G0048700, ORGLA05G0048800,
ORGLA05G0049000, ORGLA05G0049100, ORGLA05G0049200, ORGLA05G0049300, ORGLA05G0049400, ORGLA05G0049600, ORGLA05G0049700, ORGLA05G0049800, ORGLA05G0049900, ORGLA05G0050100, ORGLA05G0050300, ORGLA05G0050400, ORGLA05G0050500, ORGLA05G0050600, ORGLA05G0050700, ORGLA05G0051000, ORGLA05G0051100, ORGLA05G0051200, ORGLA05G0051300, ORGLA05G0051500, ORGLA05G0051700, ORGLA05G0051900, ORGLA05G0052000, ORGLA05G0052100, ORGLA05G0052200,
ORGLA05G0052600, ORGLA05G0052800, ORGLA05G0053100, ORGLA05G0053200, ORGLA05G0053400, ORGLA05G0053900, ORGLA05G0054000, ORGLA05G0054300, ORGLA05G0054400, ORGLA05G0054700, ORGLA05G0054800, ORGLA05G0054900, ORGLA05G0055100, ORGLA05G0055200, ORGLA05G0055400, ORGLA05G0055500, ORGLA05G0055600, ORGLA05G0056000, ORGLA05G0056100, ORGLA05G0056300, ORGLA05G0056400, ORGLA05G0056500, ORGLA05G0057100, ORGLA05G0057200, ORGLA05G0057400,
ORGLA05G0057500, ORGLA05G0057600, ORGLA05G0057800, ORGLA05G0057900, ORGLA05G0058000, ORGLA05G0058100, ORGLA05G0058200, ORGLA05G0058500, ORGLA05G0058700, ORGLA05G0058800, ORGLA05G0058900, ORGLA05G0059000, ORGLA05G0059200, ORGLA05G0059400, ORGLA05G0059500, ORGLA05G0059900, ORGLA05G0060100, ORGLA05G0060300, ORGLA05G0060400, ORGLA05G0060500, ORGLA05G0060600, ORGLA05G0060700, ORGLA05G0060900, ORGLA05G0061000, ORGLA05G0061100,
ORGLA05G0061200, ORGLA05G0061500, ORGLA05G0061600, ORGLA05G0062600, ORGLA05G0062700, ORGLA05G0063000, ORGLA05G0063200, ORGLA05G0063300, ORGLA05G0063500, ORGLA05G0064000, ORGLA05G0064300, ORGLA05G0064500, ORGLA05G0064600, ORGLA05G0064800, ORGLA05G0065400, ORGLA05G0065700, ORGLA05G0066100, ORGLA05G0066200, ORGLA05G0066400, ORGLA05G0066800, ORGLA05G0066900, ORGLA05G0067000, ORGLA05G0067200, ORGLA05G0067300, ORGLA05G0067400,
ORGLA05G0067600, ORGLA05G0067800, ORGLA05G0068000, ORGLA05G0068500, ORGLA05G0068600, ORGLA05G0068700, ORGLA05G0068800, ORGLA05G0069200, ORGLA05G0069600, ORGLA05G0069700, ORGLA05G0069800, ORGLA05G0069900, ORGLA05G0070000, ORGLA05G0070200, ORGLA05G0070800, ORGLA05G0071000, ORGLA05G0071500, ORGLA05G0071600, ORGLA05G0071800, ORGLA05G0071900, ORGLA05G0072000, ORGLA05G0072600, ORGLA05G0073000, ORGLA05G0073200, ORGLA05G0073300,
ORGLA05G0073500, ORGLA05G0073700, ORGLA05G0073900, ORGLA05G0074200, ORGLA05G0074400, ORGLA05G0074500, ORGLA05G0074600, ORGLA05G0074900, ORGLA05G0075100, ORGLA05G0075200, ORGLA05G0075400, ORGLA05G0075500, ORGLA05G0076400, ORGLA05G0077000, ORGLA05G0077100, ORGLA05G0077200, ORGLA05G0077300, ORGLA05G0077500, ORGLA05G0077600, ORGLA05G0077700, ORGLA05G0078000, ORGLA05G0078300, ORGLA05G0078400, ORGLA05G0078700, ORGLA05G0079000,
ORGLA05G0079200, ORGLA05G0079300, ORGLA05G0079600, ORGLA05G0079700, ORGLA05G0080900, ORGLA05G0081100, ORGLA05G0081200, ORGLA05G0081400, ORGLA05G0081600, ORGLA05G0081700, ORGLA05G0081800, ORGLA05G0081900, ORGLA05G0082000, ORGLA05G0082100, ORGLA05G0082200, ORGLA05G0082400, ORGLA05G0082500, ORGLA05G0082700, ORGLA05G0082900, ORGLA05G0083000, ORGLA05G0083100, ORGLA05G0083200, ORGLA05G0083300, ORGLA05G0083400, ORGLA05G0083500,
ORGLA05G0083600, ORGLA05G0083700, ORGLA05G0083900, ORGLA05G0084100, ORGLA05G0084300, ORGLA05G0084400, ORGLA05G0084500, ORGLA05G0084800, ORGLA05G0085200, ORGLA05G0085400, ORGLA05G0085500, ORGLA05G0085600, ORGLA05G0085700, ORGLA05G0086100, ORGLA05G0086400, ORGLA05G0086600, ORGLA05G0087100, ORGLA05G0087800, ORGLA05G0088400, ORGLA05G0088500, ORGLA05G0088900, ORGLA05G0089100, ORGLA05G0089300, ORGLA05G0089400, ORGLA05G0089800,
ORGLA05G0090200, ORGLA05G0090400, ORGLA05G0090600, ORGLA05G0090700, ORGLA05G0091000, ORGLA05G0091100, ORGLA05G0091400, ORGLA05G0091800, ORGLA05G0091900, ORGLA05G0092100, ORGLA05G0092400, ORGLA05G0092700, ORGLA05G0092900, ORGLA05G0093100, ORGLA05G0093300, ORGLA05G0093400, ORGLA05G0093500, ORGLA05G0094200, ORGLA05G0094400, ORGLA05G0094700, ORGLA05G0094800, ORGLA05G0095300, ORGLA05G0095700, ORGLA05G0095800, ORGLA05G0095900,
ORGLA05G0096400, ORGLA05G0096600, ORGLA05G0097200, ORGLA05G0097300, ORGLA05G0097700, ORGLA05G0097800, ORGLA05G0098000, ORGLA05G0098100, ORGLA05G0098300, ORGLA05G0098600, ORGLA05G0098700, ORGLA05G0098800, ORGLA05G0099000, ORGLA05G0099200, ORGLA05G0099300, ORGLA05G0099400, ORGLA05G0099700, ORGLA05G0099800, ORGLA05G0099900, ORGLA05G0100000, ORGLA05G0100300, ORGLA05G0100400, ORGLA05G0100500, ORGLA05G0100600, ORGLA05G0100800,
ORGLA05G0100900, ORGLA05G0101200, ORGLA05G0101300, ORGLA05G0101500, ORGLA05G0101600, ORGLA05G0101700, ORGLA05G0102000, ORGLA05G0102100, ORGLA05G0102800, ORGLA05G0104300, ORGLA05G0105000, ORGLA05G0105100, ORGLA05G0105200, ORGLA05G0105300, ORGLA05G0105500, ORGLA05G0105700, ORGLA05G0106200, ORGLA05G0106300, ORGLA05G0106500, ORGLA05G0106700, ORGLA05G0106800, ORGLA05G0107000, ORGLA05G0107100, ORGLA05G0107500, ORGLA05G0107600,
ORGLA05G0107800, ORGLA05G0107900, ORGLA05G0108000, ORGLA05G0108100, ORGLA05G0108200, ORGLA05G0108400, ORGLA05G0108800, ORGLA05G0109100, ORGLA05G0109200, ORGLA05G0109400, ORGLA05G0109500, ORGLA05G0109600, ORGLA05G0109800, ORGLA05G0110300, ORGLA05G0110400, ORGLA05G0110600, ORGLA05G0110900, ORGLA05G0111000, ORGLA05G0111100, ORGLA05G0111300, ORGLA05G0111400, ORGLA05G0111500, ORGLA05G0111900, ORGLA05G0112000, ORGLA05G0112100,
ORGLA05G0112300, ORGLA05G0112400, ORGLA05G0112600, ORGLA05G0112700, ORGLA05G0112800, ORGLA05G0112900, ORGLA05G0113200, ORGLA05G0113300, ORGLA05G0113500, ORGLA05G0113600, ORGLA05G0113700, ORGLA05G0113800, ORGLA05G0113900, ORGLA05G0114100, ORGLA05G0114200, ORGLA05G0114300, ORGLA05G0114500, ORGLA05G0114600, ORGLA05G0114700, ORGLA05G0114900, ORGLA05G0115000, ORGLA05G0115200, ORGLA05G0115300, ORGLA05G0115400, ORGLA05G0115600,
ORGLA05G0115700, ORGLA05G0115800, ORGLA05G0115900, ORGLA05G0116000, ORGLA05G0116200, ORGLA05G0116400, ORGLA05G0116700, ORGLA05G0116800, ORGLA05G0117000, ORGLA05G0117600, ORGLA05G0117800, ORGLA05G0118000, ORGLA05G0118100, ORGLA05G0118200, ORGLA05G0118300, ORGLA05G0118400, ORGLA05G0118500, ORGLA05G0118600, ORGLA05G0118700, ORGLA05G0119000, ORGLA05G0119300, ORGLA05G0120200, ORGLA05G0120600, ORGLA05G0120700, ORGLA05G0120800,
ORGLA05G0120900, ORGLA05G0121000, ORGLA05G0121100, ORGLA05G0121200, ORGLA05G0121300, ORGLA05G0121600, ORGLA05G0121700, ORGLA05G0121800, ORGLA05G0122200, ORGLA05G0122500, ORGLA05G0122600, ORGLA05G0122800, ORGLA05G0122900, ORGLA05G0123300, ORGLA05G0123400, ORGLA05G0123500, ORGLA05G0123700, ORGLA05G0123900, ORGLA05G0124000, ORGLA05G0124100, ORGLA05G0124200, ORGLA05G0124400, ORGLA05G0124500, ORGLA05G0124700, ORGLA05G0124800,
ORGLA05G0124900, ORGLA05G0125000, ORGLA05G0125100, ORGLA05G0125200, ORGLA05G0125400, ORGLA05G0125900, ORGLA05G0126000, ORGLA05G0126100, ORGLA05G0126200, ORGLA05G0126300, ORGLA05G0126700, ORGLA05G0126800, ORGLA05G0126900, ORGLA05G0127200, ORGLA05G0127300, ORGLA05G0127500, ORGLA05G0127600, ORGLA05G0127700, ORGLA05G0127800, ORGLA05G0128200, ORGLA05G0128300, ORGLA05G0128400, ORGLA05G0128700, ORGLA05G0128800, ORGLA05G0129000,
ORGLA05G0129100, ORGLA05G0129400, ORGLA05G0129500, ORGLA05G0129600, ORGLA05G0129700, ORGLA05G0129800, ORGLA05G0129900, ORGLA05G0130100, ORGLA05G0130300, ORGLA05G0130500, ORGLA05G0130800, ORGLA05G0130900, ORGLA05G0131000, ORGLA05G0131100, ORGLA05G0131200, ORGLA05G0131300, ORGLA05G0131400, ORGLA05G0131500, ORGLA05G0131700, ORGLA05G0131800, ORGLA05G0132000, ORGLA05G0132100, ORGLA05G0132200, ORGLA05G0132300, ORGLA05G0132400,
ORGLA05G0132600, ORGLA05G0132700, ORGLA05G0133300, ORGLA05G0133400, ORGLA05G0134000, ORGLA05G0134200, ORGLA05G0134300, ORGLA05G0134400, ORGLA05G0134500, ORGLA05G0134700, ORGLA05G0134900, ORGLA05G0135000, ORGLA05G0135300, ORGLA05G0135400, ORGLA05G0135800, ORGLA05G0135900, ORGLA05G0136000, ORGLA05G0136100, ORGLA05G0136300, ORGLA05G0136400, ORGLA05G0136500, ORGLA05G0136800, ORGLA05G0137000, ORGLA05G0137200, ORGLA05G0137300,
ORGLA05G0137400, ORGLA05G0137900, ORGLA05G0138000, ORGLA05G0138100, ORGLA05G0138200, ORGLA05G0138300, ORGLA05G0138800, ORGLA05G0139000, ORGLA05G0139200, ORGLA05G0139300, ORGLA05G0139500, ORGLA05G0139600, ORGLA05G0139700, ORGLA05G0139800, ORGLA05G0139900, ORGLA05G0140000, ORGLA05G0140100, ORGLA05G0140200, ORGLA05G0140300, ORGLA05G0140500, ORGLA05G0140700, ORGLA05G0140800, ORGLA05G0141000, ORGLA05G0141100, ORGLA05G0141200,
ORGLA05G0141400, ORGLA05G0141500, ORGLA05G0141600, ORGLA05G0141800, ORGLA05G0142000, ORGLA05G0142300, ORGLA05G0142400, ORGLA05G0142500, ORGLA05G0142600, ORGLA05G0142900, ORGLA05G0143000, ORGLA05G0143200, ORGLA05G0143500, ORGLA05G0143600, ORGLA05G0143700, ORGLA05G0143800, ORGLA05G0143900, ORGLA05G0144000, ORGLA05G0144300, ORGLA05G0144400, ORGLA05G0144500, ORGLA05G0144600, ORGLA05G0144900, ORGLA05G0145100, ORGLA05G0145200

Regulon: ORGLA01G0069400 targets
